# Kelley-Seegmiller syndrome pathway

Organism: Ictidomys tridecemlineatus
Source: Rat Genome Database Pathway Ontology annotations
Evidence codes: ISO sequence orthology

Genes annotated directly: ISO from SMPDB (37):
Ada Adcy10 Adsl Adss2 Ak1 Ampd1 Aprt Atad1 Atic Dguok Entpd5 Entpd8 Gart Gda Gmpr Gmps Gucy1a2 Gucy1b1 Guk1 Hprt1 Impdh1 Itpa Nme6 Nt5c2 Nudt2
Nudt5 Paics Pde10a Pde4d Pfas Pnp Ppat Prps1l1 Rrm1 Rrm2 Txn Xdh

Identifier: PW:0001938
Synonyms: HPRT deficiency pathway; partial hypoxanthine guanine phosphoribosyltransferase deficiency pathway
Parent terms: is a gout pathway
